Organism: Luteitalea pratensis. Proteins placed by automatic annotation (unreviewed entries).

Sub-pathway: L-leucine from 3-methyl-2-oxobutanoate
Step 2 of 4: 3-isopropylmalate dehydratase (EC 4.2.1.33). Genes: leuC (LuPra_00018, A0A143PFJ1)
  (2R,3S)-3-isopropylmalate = (2S)-2-isopropylmalate [RHEA:32287]
Step 3 of 4: 3-isopropylmalate dehydrogenase (EC 1.1.1.85). Genes: leuB (LuPra_00024, A0A143PGH2)
  (2R,3S)-3-isopropylmalate + NAD(+) = 4-methyl-2-oxopentanoate + CO2 + NADH [RHEA:32271]
Step 4 of 4: branched-chain-amino-acid transaminase (EC 2.6.1.42). Genes: ilvK (LuPra_05710, A0A143PUT9)
  L-leucine + 2-oxoglutarate = 4-methyl-2-oxopentanoate + L-glutamate [RHEA:18321]
  L-valine + 2-oxoglutarate = 3-methyl-2-oxobutanoate + L-glutamate [RHEA:24813]
  L-isoleucine + 2-oxoglutarate = (S)-3-methyl-2-oxopentanoate + L-glutamate [RHEA:24801]

Pathway: L-leucine biosynthesis (amino-acid biosynthesis) in Luteitalea pratensis.
